One subsystem of EMBL GEMs Rhodopirellula baltica SH 1, a genome-scale metabolic model of Rhodopirellula baltica SH 1: 16 reactions and 5 genes.
The model file names no subsystems; reactions are grouped by the subsystem or pathway that their identifiers have in BiGG, VMH, KEGG or MetaCyc, so a group may be only a fragment of its pathway.

reaction | equation | compartment | EC | gene rule | PMID
Lysine oxygenase | L-Lysine + O2 => CO2 + H+ + H2O + 5-Aminopentanamide | cytosol | 1.13.12.2 | - | -
APENTAMAH | H2O + 5-Aminopentanamide => 5-Aminopentanoate + Ammonia | cytosol | 3.5.1.30 | NP_866854.1 | -
5-aminopentanoate:2-oxoglutarate aminotransferase | 2-Oxoglutarate + 5-Aminopentanoate <=> L-Glutamate + 5-Oxopentanoate | cytosol | 2.6.1.48 | - | -
2 aminoadipate transaminase | L-Glutamate + 2 Oxoadipate <=> 2-Oxoglutarate + L 2 Aminoadipate | cytosol | 2.6.1.39 | - | -
Glutarate-semialdehyde:NAD+ oxidoreductase | H2O + NAD+ + 5-Oxopentanoate => 2 H+ + NADH + Glutarate | cytosol | 1.2.1.20 | NP_869714.1 | -
Glutaryl-CoA synthetase | ATP + CoA + Glutarate => ADP + Phosphate + Glutaryl-CoA | cytosol | 6.2.1.6 | NP_869519.1 | -
Glutaryl-CoA dehydrogenase (citosol) | FAD + H+ + Glutaryl-CoA => Crotonoyl-CoA + CO2 + FADH2 | cytosol | 1.3.99.7 | - | -
Lysine racemase | L-Lysine <=> D-Lysine | cytosol | 5.1.1.9 | - | -
D Lysinepyruvate aminotransferase | Pyruvate + D-Lysine <=> D-Alanine + 6-Amino-2-oxohexanoate | cytosol | - | - | -
PPD2CSPp spontaneous cyclization reaction | 6-Amino-2-oxohexanoate <=> H2O + Delta1-Piperideine-2-carboxylate | cytosol | - | - | -
L PipecolateNADP 2 oxidoreductase | H+ + NADPH + Delta1-Piperideine-2-carboxylate => NADP+ + L-Pipecolate | cytosol | 1.5.1.21 | - | -
L Pipecolateoxygen 1 6 oxidoreductase | O2 + L-Pipecolate => H+ + Hydrogen peroxide + 2,3,4,5-Tetrahydropyridine-2-carboxylate | cytosol | 1.5.3.7 | - | -
AAPSAS | H+ + H2O + 2,3,4,5-Tetrahydropyridine-2-carboxylate <=> L 2 Aminoadipate 6 semialdehyde | cytosol | 1.2.1.31, 1.4.1.18 | - | -
L-aminoadipate-semialdehyde dehydrogenase (NADH) | H2O + NAD+ + L 2 Aminoadipate 6 semialdehyde => 2 H+ + NADH + L 2 Aminoadipate | cytosol | 1.2.1.31 | - | -
2 Oxoadipatelipoamde 2 oxidoreductase decarboxylating and acceptor succinylating | H+ + 2 Oxoadipate + Lipoamide => CO2 + S-Glutaryldihydrolipoamide | cytosol | 1.2.4.2 | NP_868764.1 | -
Glutaryl CoAdihydrolipoamide S succinyltransferase | CoA + S-Glutaryldihydrolipoamide => Dihydrolipoamide + Glutaryl-CoA | cytosol | 2.3.1.61 | NP_868694.1 | -

Subsystem: Lysine metabolism